Pathway: Wnt signaling pathway - Aptenodytes forsteri (emperor penguin)
KEGG pathway afor04310
Organism: Aptenodytes forsteri (emperor penguin) (Eukaryotes > Animals > Birds > other Neoaves)
Projected from a reference pathway through KEGG orthologs, so not all of it need apply to this organism.
Only part of this genome's gene assignments is listed here.
Class: Environmental Information Processing > Signal transduction

Wnt proteins are secreted morphogens that are required for basic developmental processes, such as cell-fate specification, progenitor-cell proliferation and the control of asymmetric cell division, in many different species and organs. There are at least three different Wnt pathways: the canonical pathway, the planar cell polarity (PCP) pathway and the Wnt/Ca2+ pathway. In the canonical Wnt pathway, the major effect of Wnt ligand binding to its receptor is the stabilization of cytoplasmic beta-catenin through inhibition of the bea-catenin degradation complex. Beta-catenin is then free to enter the nucleus and activate Wnt-regulated genes through its interaction with TCF (T-cell factor) family transcription factors and concomitant recruitment of coactivators. Planar cell polarity (PCP) signaling leads to the activation of the small GTPases RHOA (RAS homologue gene-family member A) and RAC1, which activate the stress kinase JNK (Jun N-terminal kinase) and ROCK (RHO-associated coiled-coil-containing protein kinase 1) and leads to remodelling of the cytoskeleton and changes in cell adhesion and motility. WNT-Ca2+ signalling is mediated through G proteins and phospholipases and leads to transient increases in cytoplasmic free calcium that subsequently activate the kinase PKC (protein kinase C) and CAMKII (calcium calmodulin mediated kinase II) and the phosphatase calcineurin.

Interactions and regulation (reference wiring, genes placed by orthology)
Key: -> activation, -| inhibition, => induced expression, =| repressed expression, --- binding, -+- dissociation, ..> indirect effect, -/- lost interaction, ... state change.
RSPO1 group (RSPO1, RSPO2, RSPO3, RSPO4) is linked to LGR4/LGR5/LGR6 (relation type not given)
RSPO1 group -| RNF43; ZNRF3
ZNRF3 -| FZD2 group (FZD2, FZD3, FZD4, FZD8, FZD5, FZD6, FZD1, FZD7, FZD10, FZD9)
FZD2 group ..> DVL1/DVL3
DVL1/DVL3 -| GSK3B
DVL1/DVL3 --- CSNK2A1/CSNK2A2/103893281 [CSNK2A]
GSK3B -| CTNNB1 (phosphorylation)
CTNNB1 -> TCF7 group (TCF7, TCF7L1, TCF7L2, LEF1)
TCF7 group => JUN; CCND1/CCND2/CCND3; PPARD; MMP7
RNF43 -| FZD2 group
CER1 -| WNT2B group (WNT2B, WNT2, WNT3A, WNT3, WNT4, WNT5B, WNT5A, WNT6, WNT7B, WNT9A, WNT9B, WNT10A, WNT11, WNT16, WNT1, 103905496 [WNT4], 103898433 [WNT7], 103906228 [WNT11])
WNT2B group -> FZD2 group; LRP5/LRP6
LRP5/LRP6 --- FZD2 group
NOTUM -| WNT2B group
SFRP1 group (SFRP1, SFRP2, FRZB, SFRP4, SFRP5) -| WNT2B group; FZD2 group
PRKACB --- PSEN1
PRKACB -| GSK3B
PRKACB phosphorylates CTNNB1
PSEN1 -> CTNNB1
CSNK1A1 --- AXIN1/AXIN2; CTNNB1
AXIN1/AXIN2 --- CSNK1E; DVL1/DVL3; GSK3B; APC2/APC; CTNNB1
APC2/APC --- CTNNB1; DVL1/DVL3
LZTS2 -| CTNNB1
MAP3K7 phosphorylates NLK
NLK -| TCF7 group (phosphorylation)
SIRT1 -| CTNNB1
RUVBL1 --- TCF7 group; CTNNB1
SMAD4 -> TCF7 group
CREBBP/EP300 --- TCF7 group
WIF1 -| WNT2B group
DKK2/DKK1 -| LRP5/LRP6
SOST -| LRP5/LRP6
BAMBI -> LRP5/LRP6; FZD2 group (binding/association)
BAMBI -> DVL1/DVL3
APCDD1L/APCDD1 -| WNT2B group; LRP5/LRP6
NKD1 -> DVL1/DVL3
NKD1 -| DVL1/DVL3
DVL1/DVL3 ..> RAC2/RAC3/103900882 [RAC1]
DVL1/DVL3 --- VANGL2/VANGL1; PRICKLE2/PRICKLE1
PRICKLE2/PRICKLE1 --- VANGL2/VANGL1
RAC2/RAC3/103900882 [RAC1] -> MAPK8/MAPK10/MAPK9
SENP2 -| DVL1/DVL3
APC2/APC --- SKP1
SKP1 --- TBL1X/TBL1XR1
TBL1X/TBL1XR1 --- APC2/APC
TBL1X/TBL1XR1 ubiquitinates CTNNB1
SIAH1 --- CACYBP; CTNNB1
CACYBP --- SKP1
FBXW11/BTRC ubiquitinates CTNNB1
FBXW11/BTRC --- SKP1
SKP1 --- CUL1
CUL1 --- RBX1
CTNNBIP1 -| CTNNB1
CTBP2/CTBP1/103904474 [CTBP] -| TCF7 group
103899342 [GRO] -| TCF7 group
CTNND2 -| TCF7 group
RHOA ..> MAPK8/MAPK10/MAPK9
RHOA -+- DAAM2/DAAM1
RHOA -> ROCK2
DAAM2/DAAM1 --- DVL1/DVL3
WNT11/103906228 [WNT11] -> FZD2 group
FZD2 group --- GPC4; ROR1/ROR2; RYK
INVS --- DVL1/DVL3
WNT5B/WNT5A -> FZD2 group
FZD2 group ..> PLCB1/PLCB4/PLCB2
PLCB1/PLCB4/PLCB2 is linked to CAMK2G/CAMK2D/CAMK2A, PPP3CA group (PPP3CA, PPP3CB, PPP3CC, PPP3R1) and PRKCA/PRKCB via Calcium cation
PPP3CA group dephosphorylates NFATC1/NFATC2/NFATC3

Genes
WNT2B (103893566): wingless-type MMTV integration site family, member 2 [K00182]
WNT2 (103905267): wingless-type MMTV integration site family, member 2 [K00182]
WNT3A (103896173): wingless-type MMTV integration site family, member 3 [K00312]
WNT3 (103906033): wingless-type MMTV integration site family, member 3 [K00312]
103905496: wingless-type MMTV integration site family, member 4 [K00408]
WNT4 (103906928): wingless-type MMTV integration site family, member 4 [K00408]
WNT5B (103898644): wingless-type MMTV integration site family, member 5 [K00444]
WNT5A (103903294): wingless-type MMTV integration site family, member 5 [K00444]
WNT6 (103895375): wingless-type MMTV integration site family, member 6 [K00445]
103898433: wingless-type MMTV integration site family, member 7 [K00572]
WNT7B (103901358): wingless-type MMTV integration site family, member 7 [K00572]
WNT9A (103896174): wingless-type MMTV integration site family, member 9 [K01064]
WNT9B (103906077): wingless-type MMTV integration site family, member 9 [K01064]
WNT10A (103895440): wingless-type MMTV integration site family, member 10 [K01357]
WNT11 (103904622): wingless-type MMTV integration site family, member 11 [K01384]
103906228: wingless-type MMTV integration site family, member 11 [K01384]
MMP7 (103895118): matrix metalloproteinase-7 (matrilysin, uterine) [K01397; EC 3.4.24.23]
WNT16 (103905264): wingless-type MMTV integration site family, member 16 [K01558]
CER1 (103894818): cerberus 1 [K01645]
WIF1 (103900424): WNT inhibitory factor 1 [K01691]
APC2 (103899402): LOW QUALITY PROTEIN: adenomatous polyposis coli protein 2 [K02085]
APC (103903049): adenomatous polyposis coli protein isoform X2 [K02085]
CTNNB1 (103907989): catenin beta 1 [K02105]
AXIN1 (103897631): axin 1 [K02157]
DKK2 (103894230): dickkopf 1/2/4 [K02165]
DKK1 (103895509): dickkopf 1/2/4 [K02165]
SFRP1 (103900637): secreted frizzled-related protein 1 [K02166]
SFRP2 (103902319): secreted frizzled-related protein 2 [K02176]
SFRP4 (103894138): secreted frizzled-related protein 4 [K02185]
SFRP5 (103897684): secreted frizzled-related protein 5 [K02222]
FZD2 (103906042): frizzled-2 isoform X1 [K02235]
FZD3 (103902389): frizzled-3 [K02329]
DVL1 (103894729): segment polarity protein dishevelled [K02353]
DVL3 (103901500): segment polarity protein dishevelled [K02353]
FZD4 (103904769): frizzled-4 [K02354]
FZD8 (103898420): frizzled-8 [K02375]
FZD5 (103903493): frizzled-5 [K02375]
FZD6 (103897152): frizzled-6 [K02376]
FZD1 (103895972): frizzled-1 [K02432]
FZD7 (103903496): frizzled-7 [K02432]
TCF7 (103904439): transcription factor 7 [K02620]
PRKCA (103902452): protein kinase C alpha type [K02677; EC 2.7.11.13]
FZD10 (103894894): frizzled-10 [K02842]
FZD9 (103896563): frizzled-9 [K02842]
LRP5 (103896205): low-density lipoprotein receptor-related protein 5 [K03068]
LRP6 (103902483): low-density lipoprotein receptor-related protein 6 [K03068]
GSK3B (103895173): glycogen synthase kinase-3 beta [K03083; EC 2.7.11.26]
SKP1 (103904438): S-phase kinase-associated protein 1 [K03094]
103893281: casein kinase II subunit alpha [K03097; EC 2.7.11.1]
CSNK2A1 (103901800): casein kinase II subunit alpha [K03097; EC 2.7.11.1]
CSNK2A2 (103908419): casein kinase II subunit alpha [K03097; EC 2.7.11.1]
WNT1 (103903433): wingless-type MMTV integration site family, member 1 [K03209]
NKD1 (103896810): naked cuticle [K03213]
SENP2 (103903716): sentrin-specific protease 2 (axin associating molecule) [K03345; EC 3.4.22.68]
CUL1 (103895376): cullin 1 [K03347]
FBXW11 (103893903): F-box/WD repeat-containing protein 11 [K03362]
BTRC (103897696): F-box/WD repeat-containing protein 1A isoform X1 [K03362]
RBX1 (103907880): E3 ubiquitin-protein ligase RBX1 [K03868; EC 2.3.2.32]
LGR5 (103893912): leucine-rich repeat-containing G-protein coupled receptor 5 [K04308]
LGR4 (103906864): leucine-rich repeat-containing G-protein coupled receptor 4 [K04309]
PRKACB (103894879): cAMP-dependent protein kinase catalytic subunit beta [K04345; EC 2.7.11.11]
PPP3CA (103894276): serine/threonine-protein phosphatase 2B catalytic subunit alpha isoform [K04348; EC 3.1.3.16]
PPP3CB (103897605): serine/threonine-protein phosphatase 2B catalytic subunit beta isoform isoform X2 [K04348; EC 3.1.3.16]
PPP3CC (103904663): serine/threonine-protein phosphatase 2B catalytic subunit gamma isoform isoform X1 [K04348; EC 3.1.3.16]
AXIN2 (103902426): axin-2 [K04385]
103900882: ras-related C3 botulinum toxin substrate 1 [K04392]
MAP3K7 (103901093): mitogen-activated protein kinase kinase kinase 7 [K04427; EC 2.7.11.25]
MAPK8 (103897639): mitogen-activated protein kinase 8 isoform X2 [K04440; EC 2.7.11.24]
MAPK10 (103899746): mitogen-activated protein kinase 10 [K04440; EC 2.7.11.24]
MAPK9 (103904405): mitogen-activated protein kinase 9 isoform X1 [K04440; EC 2.7.11.24]
NFATC1 (103897208): nuclear factor of activated T-cells, cytoplasmic 1 isoform X1 [K04446]
JUN (103905662): transcription factor AP-1 [K04448]
NLK (103898065): LOW QUALITY PROTEIN: serine/threonine-protein kinase NLK [K04468; EC 2.7.11.24]
TCF7L1 (103904221): transcription factor 7-like 1 [K04490]
TCF7L2 (103897740): transcription factor 7-like 2 [K04491]
LEF1 (103894233): lymphoid enhancer-binding factor 1 [K04492]
CTNNBIP1 (103907466): beta-catenin-interacting protein 1 (inhibitor of beta-catenin and Tcf-4) [K04493]
CTBP2 (103897786): C-terminal-binding protein 2 isoform X1 [K04496; EC 1.1.1.428]
CTBP1 (103904072): C-terminal-binding protein 1 isoform X1 [K04496; EC 1.1.1.428]
103904474: C-terminal-binding protein 2 [K04496; EC 1.1.1.428]
103899342: transducin-like enhancer protein 2 isoform X1 [K04497]
CREBBP (103897473): CREB-binding protein [K04498; EC 2.3.1.48]
EP300 (103907771): histone acetyltransferase p300 isoform X1 [K04498; EC 2.3.1.48]
RUVBL1 (103903361): ruvB-like 1 [K04499; EC 5.6.2.4]
SMAD4 (103894433): mothers against decapentaplegic homolog 4 isoform X1 [K04501]
CCND1 (103904929): G1/S-specific cyclin-D1 [K04503]
PPARD (103893647): peroxisome proliferator-activated receptor delta [K04504]
PSEN1 (103898889): presenilin 1 [K04505; EC 3.4.23.-]
SIAH1 (103896804): E3 ubiquitin-protein ligase SIAH1 [K04506; EC 2.3.2.27]
CACYBP (103896125): calcyclin binding protein [K04507]
TBL1X (103906014): F-box-like/WD repeat-containing protein TBL1X [K04508]
TBL1XR1 (103906179): F-box-like/WD repeat-containing protein TBL1XR1 isoform X1 [K04508]
VANGL2 (103893969): vang-like [K04510]
VANGL1 (103895023): vang-like [K04510]
PRICKLE2 (103903226): prickle [K04511]
PRICKLE1 (103904735): prickle [K04511]
DAAM2 (103902660): disheveled-associated activator of morphogenesis 2 [K04512]
DAAM1 (103903402): disheveled-associated activator of morphogenesis 1 [K04512]
RHOA (103903303): transforming protein RhoA [K04513]
CAMK2G (103897807): calcium/calmodulin-dependent protein kinase (CaM kinase) II [K04515; EC 2.7.11.17]
CAMK2D (103901709): calcium/calmodulin-dependent protein kinase (CaM kinase) II [K04515; EC 2.7.11.17]
CAMK2A (103904385): calcium/calmodulin-dependent protein kinase (CaM kinase) II [K04515; EC 2.7.11.17]
CELSR1 (103906952): cadherin EGF LAG seven-pass G-type receptor 1 [K04600]
103901071: LOW QUALITY PROTEIN: cadherin EGF LAG seven-pass G-type receptor 2 [K04601]
CELSR3 (103903370): cadherin EGF LAG seven-pass G-type receptor 3 [K04602]
ROR1 (103905680): receptor tyrosine kinase-like orphan receptor 1 [K05122; EC 2.7.10.1]
ROR2 (103905516): receptor tyrosine kinase-like orphan receptor 2 [K05123; EC 2.7.10.1]
RYK (103903741): RYK receptor-like tyrosine kinase [K05128; EC 2.7.10.1]
PLCB1 (103901613): 1-phosphatidylinositol 4,5-bisphosphate phosphodiesterase beta-1 [K05858; EC 3.1.4.11]
PLCB4 (103901642): 1-phosphatidylinositol 4,5-bisphosphate phosphodiesterase beta-4 [K05858; EC 3.1.4.11]
PLCB2 (103902618): 1-phosphatidylinositol 4,5-bisphosphate phosphodiesterase beta-2 isoform X1 [K05858; EC 3.1.4.11]
PPP3R1 (103908533): calcineurin subunit B type 1 [K06268]
RAC2 (103907729): Ras-related C3 botulinum toxin substrate 2 [K07860]
RAC3 (103899000): Ras-related C3 botulinum toxin substrate 3 [K07861]
GPC4 (103905820): glypican 4 [K08110]
LGR6 (103901087): leucine-rich repeat-containing G-protein coupled receptor 6 [K08399]
CSNK1A1 (103904494): casein kinase 1, alpha [K08957; EC 2.7.11.1]
CSNK1E (103907749): casein kinase I [K08960; EC 2.7.11.1]
CCND2 (103906574): G1/S-specific cyclin-D2 [K10151]
CCND3 (103893621): G1/S-specific cyclin-D3 [K10152]
BAMBI (103895569): BMP and activin membrane-bound inhibitor [K10162]
SIRT1 (103908229): NAD-dependent protein deacetylase sirtuin-1 isoform X1 [K11411; EC 2.3.1.286]
RNF43 (103896526): E3 ubiquitin-protein ligase RNF43 [K15694; EC 2.3.2.27]
ZNRF3 (103901865): E3 ubiquitin-protein ligase ZNRF3 [K16273; EC 2.3.2.27]
SOST (103902010): sclerostin [K16834]
NFATC2 (103894642): nuclear factor of activated T-cells, cytoplasmic 2 [K17332]
NFATC3 (103896873): nuclear factor of activated T-cells, cytoplasmic 3 [K17333]
ROCK2 (103895854): LOW QUALITY PROTEIN: rho-associated protein kinase 2 [K17388; EC 2.7.11.39]
RSPO1 (103903517): R-spondin 1 [K19471]
INVS (103896750): inversin [K19626]
PRKCB (103905056): protein kinase C beta type [K19662; EC 2.7.11.13]
NOTUM (103898997): O-palmitoleoyl-L-serine hydrolase [K19882; EC 3.1.1.98]
ANKRD6 (103901099): ankyrin repeat domain-containing protein 6 isoform X1 [K21435]
CCN4 (103894560): WNT1-inducible-signaling pathway protein 1 isoform X2 [K22471]
RSPO2 (103901132): R-spondin 2 [K23097]
RSPO3 (103898958): R-spondin 3 [K23098]
RSPO4 (103901822): R-spondin 4 [K23099]
CBY1 (103907753): protein chibby 1 [K23402]
CTNND2 (103897031): catenin delta-2 [K23491]
SMAD3 (103899850): mothers against decapentaplegic homolog 3 [K23605]
FRZB (103900408): secreted frizzled-related protein 3 [K25481]
CCDC88C (103900158): protein Daple [K25811]
APCDD1L (103895216): protein APCDD1 [K25812]
APCDD1 (103902973): protein APCDD1 [K25812]
LZTS2 (103897889): leucine zipper putative tumor suppressor 2 [K26471]
103903045: colorectal mutant cancer protein [K26734]
